Riboflavin/FAD biosynthesis in Geothrix oryzae Red222

Genome GCF_030295385.1 (Acidobacteriota); 7 of 12 orthologous groups present.

- ribA, GTP cyclohydrolase II (COG0807; EC 3.5.4.25): QUD34_RS04485 (WP_286355402.1, 219 aa), QUD34_RS10110 (WP_286353578.1, 377 aa)
  GTP + 4 H2O = 2,5-diamino-6-hydroxy-4-(5-phosphoribosylamino)-pyrimidine + formate + 2 phosphate + 3 H(+)
- RibD1, Diaminohydroxyphosphoribosylaminopyrimidine deaminase (COG0117; EC 3.5.4.26): QUD34_RS15055 (WP_286354515.1, 376 aa)
  2,5-diamino-6-hydroxy-4-(5-phosphoribosylamino)-pyrimidine + H2O + H(+) = 5-amino-6-(5-phospho-D-ribosylamino)uracil + NH4(+)
- RibD2, 5-amino-6-(5-phosphoribosylamino)uracil reductase (COG1985; EC 1.1.1.193): QUD34_RS15055 (WP_286354515.1, 376 aa)
  5-amino-6-(5-phospho-D-ribitylamino)uracil + NADP(+) = 5-amino-6-(5-phospho-D-ribosylamino)uracil + NADPH + H(+)
- RibB, 3,4-dihydroxy-2-butanone 4-phosphate synthase (COG0108; EC 4.1.99.12): QUD34_RS10110 (WP_286353578.1, 377 aa)
  D-ribulose 5-phosphate = (2S)-2-hydroxy-3-oxobutyl phosphate + formate + H(+)
- RibE, 6,7-dimethyl-8-ribityllumazine synthase (COG0054; EC 2.5.1.78): QUD34_RS03905 (WP_286355290.1, 162 aa)
  (2S)-2-hydroxy-3-oxobutyl phosphate + 5-amino-6-(D-ribitylamino)uracil = 6,7-dimethyl-8-(1-D-ribityl)lumazine + phosphate + 2 H2O + H(+)
- RibC, Riboflavin synthase (COG0307; EC 2.5.1.9): QUD34_RS01065 (WP_286354734.1, 216 aa)
  2 6,7-dimethyl-8-(1-D-ribityl)lumazine + H(+) = 5-amino-6-(D-ribitylamino)uracil + riboflavin
- RibF1, FAD synthase (COG0196; EC 2.7.7.2): QUD34_RS14980 (WP_286354500.1, 315 aa)
  FMN + ATP + H(+) = FAD + diphosphate
Not found in this genome: gch3 (COG2429), ArfB (COG1402), RibCA (COG1731), RifK (COG1339), RibL (COG0615)
